Organism: Yimella cx-51, genome GCF_017654605.1 (Actinomycetota); 3 of 8 orthologous groups of one pathway present.

- PlsC, 1-acyl-sn-glycerol-3-phosphate acyltransferase (COG0204; EC 2.3.1.51): J5M86_RS01560 (WP_188059821.1, 222 aa), J5M86_RS02360 (WP_188059686.1, 412 aa), J5M86_RS04830 (WP_188060089.1, 256 aa), J5M86_RS06200 (WP_188060333.1, 330 aa), J5M86_RS07225 (WP_188060749.1, 260 aa), J5M86_RS07820 (WP_188061152.1, 226 aa), J5M86_RS08045 (WP_188061115.1, 227 aa), J5M86_RS08845 (WP_188060986.1, 272 aa), J5M86_RS09345 (WP_188060595.1, 488 aa)
  a 1-acyl-sn-glycero-3-phosphate + an acyl-CoA = a 1,2-diacyl-sn-glycero-3-phosphate + CoA
- CdsA, CDP-diglyceride synthetase (COG0575; EC 2.7.7.41): J5M86_RS05190 (WP_188060154.1, 306 aa)
  a 1,2-diacyl-sn-glycero-3-phosphate + CTP + H(+) = a CDP-1,2-diacyl-sn-glycerol + diphosphate
- PgsA, Phosphatidylglycerophosphate synthase (COG0558; EC 2.7.8.5): J5M86_RS07980 (WP_244328266.1, 195 aa), J5M86_RS08195 (WP_188061090.1, 208 aa), J5M86_RS09575 (WP_188060556.1, 227 aa)
  a CDP-1,2-diacyl-sn-glycerol + sn-glycerol 3-phosphate = a 1,2-diacyl-sn-glycero-3-phospho-(1'-sn-glycero-3'-phosphate) + CMP + H(+)
Not found in this genome: PlsB (COG2937), Cls (COG1502), Psd (COG0688), PgpA (COG1267), PgpB (COG0671)

Pathway or system: Phospholipid biosynthesis.
